Cholesterol biosynthesis in Trichuris trichiura

Class: Steroid biosynthesis. Proteins placed by automatic annotation (unreviewed entries).

Member: diphosphomevalonate decarboxylase (EC 4.1.1.33). Genes: TTRE_0000513201 (A0A077ZDV7)
  (R)-5-diphosphomevalonate + ATP = isopentenyl diphosphate + ADP + CO2 + phosphate [RHEA:23732]
